Alpha-ribazole biosynthesis in Chryseobacterium oncorhynchi

Class: Nucleoside biosynthesis. Proteins placed by automatic annotation (unreviewed entries).

Sub-pathway: alpha-ribazole from 5,6-dimethylbenzimidazole
Step 1 of 2: nicotinate-nucleotide--dimethylbenzimidazole phosphoribosyltransferase (EC 2.4.2.21). Genes: cobT (C1638_009345, A0A316WYP4)
  5,6-dimethylbenzimidazole + nicotinate beta-D-ribonucleotide = alpha-ribazole 5'-phosphate + nicotinate + H(+) [RHEA:11196]
